Organism: Dokdonella koreensis DS-123. Proteins placed by automatic annotation (unreviewed entries).

Sub-pathway: 2-amino-4-hydroxy-6-hydroxymethyl-7,8-dihydropteridine diphosphate from 7,8-dihydroneopterin triphosphate
Step 3 of 4: dihydroneopterin aldolase (EC 4.1.2.25); 7,8-dihydroneopterin epimerase (EC 5.1.99.8). Genes: I596_2414 (A0A161HRE4)
  7,8-dihydroneopterin = 6-hydroxymethyl-7,8-dihydropterin + glycolaldehyde [RHEA:10540]
  7,8-dihydroneopterin = 7,8-dihydromonapterin [RHEA:45328]

Sub-pathway: 7,8-dihydrofolate from 2-amino-4-hydroxy-6-hydroxymethyl-7,8-dihydropteridine diphosphate and 4-aminobenzoate
Step 1 of 2: dihydropteroate synthase (EC 2.5.1.15). Genes: I596_2090 (A0A160DUI1)
  (7,8-dihydropterin-6-yl)methyl diphosphate + 4-aminobenzoate = 7,8-dihydropteroate + diphosphate [RHEA:19949]
Step 2 of 2: tetrahydrofolate synthase (EC 6.3.2.17); dihydrofolate synthase (EC 6.3.2.12). Genes: I596_3188 (A0A160DWX6)
  (6S)-5,6,7,8-tetrahydrofolyl-(gamma-L-Glu)(n) + L-glutamate + ATP = (6S)-5,6,7,8-tetrahydrofolyl-(gamma-L-Glu)(n+1) + ADP + phosphate + H(+) [RHEA:10580]
  7,8-dihydropteroate + L-glutamate + ATP = 7,8-dihydrofolate + ADP + phosphate + H(+) [RHEA:23584]
  10-formyltetrahydrofolyl-(gamma-L-Glu)(n) + L-glutamate + ATP = 10-formyltetrahydrofolyl-(gamma-L-Glu)(n+1) + ADP + phosphate + H(+) [RHEA:51904]
  (6R)-5,10-methylenetetrahydrofolyl-(gamma-L-Glu)(n) + L-glutamate + ATP = (6R)-5,10-methylenetetrahydrofolyl-(gamma-L-Glu)(n+1) + ADP + phosphate + H(+) [RHEA:51912]

Sub-pathway: 5,6,7,8-tetrahydrofolate from 7,8-dihydrofolate
Step 1 of 1: dihydrofolate reductase (EC 1.5.1.3). Genes: I596_1593 (A0A160DTD1)
  (6S)-5,6,7,8-tetrahydrofolate + NADP(+) = 7,8-dihydrofolate + NADPH + H(+) [RHEA:15009]

Not placed at a step:
Other members. Genes: I596_2415 (A0A160DWW7), I596_2697 (A0A160DXJ5)

Pathway: tetrahydrofolate biosynthesis (cofactor biosynthesis) in Dokdonella koreensis DS-123.
